Cell wall polysaccharide biosynthesis in Gordonia rhizosphera NBRC 16068

Class: Cell wall biogenesis. Proteins placed by automatic annotation (unreviewed entries).

Other members. Genes: aftA (GORHZ_151_00520, K6VYA7)
